Ligand: Pilra
Organism: Rattus norvegicus

Receptors in cell-cell communication lists:
Cd8a (T-cell surface glycoprotein CD8 alpha chain): listed by ConnectomeDB2025; inferred from the human pair; PMID 35617401